Organism: Digitaria exilis
Source: MapMan bin assignment (PLAZA 5.0)

Genes assigned to this bin (2):
- Dexi1A01G0013630
- DexiUA01G0015140

MapMan bin: Cytoskeleton organisation > actin and tubulin folding > Prefoldin co-chaperone complex > component PFD1
Identifier: 20.3.2.1
Parent bin: Cytoskeleton organisation > actin and tubulin folding > Prefoldin co-chaperone complex
